Protein neddylation in Capronia coronata CBS 617.96

Class: Protein modification. Proteins placed by automatic annotation (unreviewed entries).

Other members. Genes: A1O1_05226 (W9YGA4), A1O1_02665 (W9YMW9)
